A KEGG organism pathway
Organism: Arabidopsis lyrata (lyrate rockcress) (Eukaryotes > Plants > Eudicots > Mustard family)
Projected from a reference pathway through KEGG orthologs, so not all of it need apply to this organism.

Reaction sequence 1:
1. 1-Phosphatidyl-D-myo-inositol => (GlcNAc)1 (Ino-P)1. UDP-N-acetyl-D-glucosamine + 1-Phosphatidyl-D-myo-inositol <=> UDP + G00143 (R05916, EC 2.4.1.198). Catalysed by phosphatidylinositol N-acetylglucosaminyltransferase subunit A: 9311779; phosphatidylinositol N-acetylglucosaminyltransferase subunit H: 9305153; phosphatidylinositol N-acetylglucosaminyltransferase subunit C: 9315595; phosphatidylinositol N-acetylglucosaminyltransferase subunit Q: 9314204; phosphatidylinositol N-acetylglucosaminyltransferase subunit P: 110229105, 9324157; dolichol phosphate-mannose biosynthesis regulatory protein: 9323601.
2. (GlcNAc)1 (Ino-P)1 => (GlcN)1 (Ino-P)1. G00143 + H2O <=> G00144 + Acetate (R05917, EC 3.5.1.89). Catalysed by N-acetylglucosaminylphosphatidylinositol deacetylase: 9314258.
3. (GlcN)1 (Ino-P)1 => (GlcN)1 (Ino(acyl)-P)1. G00144 + Palmitoyl-CoA <=> G00145 + CoA (R05918, EC 2.3.-.-). Catalysed by glucosaminylphosphatidylinositol acyltransferase: 9304103.
4. (GlcN)1 (Ino(acyl)-P)1 => (GlcN)1 (Ino(acyl)-P)1 (Man)1. Dolichyl phosphate D-mannose + G00145 <=> Dolichyl phosphate + G00146 (R05919, EC 2.4.1.-). Catalysed by GPI mannosyltransferase 1 subunit M: 9310117; GPI mannosyltransferase 1 subunit X: 9299463.
5. (GlcN)1 (Ino(acyl)-P)1 (Man)1 <=> (GlcN)1 (Ino(acyl)-P)1 (Man)2. G00146 + Dolichyl phosphate D-mannose <=> G13128 + Dolichyl phosphate (R12350, EC 2.4.1.-). Catalysed by GPI mannosyltransferase 2: 9325965.
6. (GlcN)1 (Ino(acyl)-P)1 (Man)2 <=> (GlcN)1 (Ino(acyl)-P)1 (Man)2 (EtN)1 (P)1. G13128 + Phosphatidylethanolamine <=> G00148 + 1,2-Diacyl-sn-glycerol (R12351, EC 2.7.-.-). Catalysed by GPI ethanolamine phosphate transferase 1: 110229971.
7. (GlcN)1 (Ino(acyl)-P)1 (Man)2 (EtN)1 (P)1 => (GlcN)1 (Ino(acyl)-P)1 (Man)3 (EtN)1 (P)1. Dolichyl phosphate D-mannose + G00148 <=> Dolichyl phosphate + G00149 (R05922, EC 2.4.1.-). Catalysed by GPI mannosyltransferase 3: 9309762.
8. (GlcN)1 (Ino(acyl)-P)1 (Man)3 (EtN)1 (P)1 => (GlcN)1 (Ino(acyl)-P)1 (Man)3 (EtN)2 (P)2. Phosphatidylethanolamine + G00149 <=> 1,2-Diacyl-sn-glycerol + G13044 (R08107, EC 2.7.-.-). Catalysed by GPI ethanolamine phosphate transferase 2/3 subunit F: 9328956; GPI ethanolamine phosphate transferase 3 subunit O: 9307826.
9. (GlcN)1 (Ino(acyl)-P)1 (Man)3 (EtN)2 (P)2 => (GlcN)1 (Ino(acyl)-P)1 (Man)3 (EtN)3 (P)3. Phosphatidylethanolamine + G13044 <=> 1,2-Diacyl-sn-glycerol + G13152 (R12702, EC 2.7.-.-). Catalysed by GPI ethanolamine phosphate transferase 2/3 subunit F: 9328956; ethanolamine phosphate transferase 2 subunit G: 9314689.

Reaction sequence 2 (genes listed for only part of it):
1. C22970 => C22971. C22970 + H2O <=> C22971 + Hexadecanoic acid (R13398, EC 3.-.-.-). Catalysed by GPI inositol-deacylase: 9313107.
2. C22971 => C22963. C22971 + H2O <=> C22963 + Ethanolamine phosphate (R13399, EC 3.1.-.-). Catalysed by ethanolamine phosphate phosphodiesterase: 9327831.
3. C22963 => C22964. C22963 + H2O <=> C22964 + Unsaturated fatty acid (R13394, EC 3.1.1.-). Catalysed by post-GPI attachment to proteins factor 3: 9302545, 9311004, 9326235.
4. C22964 => C22965. Reaction R13396. No gene is listed for this step.

Further reactions:
(GlcN)1 (Ino(acyl)-P)1 (Man)4 (EtN)1 (P)1 + Phosphatidylethanolamine => (GlcN)1 (Ino(acyl)-P)1 (Man)4 (EtN)2 (P)2. Phosphatidylethanolamine + G00140 <=> 1,2-Diacyl-sn-glycerol + G00141 (R05923, EC 2.7.-.-). Catalysed by GPI ethanolamine phosphate transferase 2/3 subunit F: 9328956; GPI ethanolamine phosphate transferase 3 subunit O: 9307826.
(GlcN)1 (Ino(acyl)-P)1 (Man)4 (EtN)2 (P)2 + Phosphatidylethanolamine => (GlcN)1 (Ino(acyl)-P)1 (Man)4 (EtN)3 (P)3. Phosphatidylethanolamine + G00141 <=> 1,2-Diacyl-sn-glycerol + G00151 (R05924, EC 2.7.-.-). Catalysed by GPI ethanolamine phosphate transferase 2/3 subunit F: 9328956; ethanolamine phosphate transferase 2 subunit G: 9314689.
C22972 => Hexadecanoic acid + C22966. C22972 + H2O <=> C22966 + Hexadecanoic acid (R12687, EC 3.-.-.-). Catalysed by GPI inositol-deacylase: 9313107.
C22966 => C22967. C22966 + H2O <=> C22967 + Unsaturated fatty acid (R13395, EC 3.1.1.-). Catalysed by post-GPI attachment to proteins factor 3: 9302545, 9311004, 9326235.
Cerotoyl-CoA + C22967 => C22968. C22967 + Cerotoyl-CoA <=> C22968 + CoA (R13397). Catalysed by membrane-bound O-acyltransferase GUP1_2: 9330738.

Other genes on the map:
9298592: GPI-anchor transamidase subunit S [K05291]
9307933: GPI-anchor transamidase subunit GAA1 [K05289]
9318581: GPI-anchor transamidase subunit T [K05292]
9318583: GPI-anchor transamidase subunit S [K05291]
9324041: GPI-anchor transamidase subunit U [K05293]
9325776: GPI-anchor transamidase subunit K [K05290]
9328773: GPI-anchor transamidase subunit U [K05293]

Compounds on the reference map, across all species:
Palmitoyl-CoA; Hexadecanoic acid; Ethanolamine phosphate; Phosphatidylethanolamine; Stearoyl-CoA; 1-Phosphatidyl-D-myo-inositol; Cerotoyl-CoA; C22963; C22964; C22965; C22966; C22967; C22968; C22970; C22971; C22972; (GlcN)1 (Ino(acyl)-P)1 (Man)4 (EtN)1 (P)1; (GlcN)1 (Ino(acyl)-P)1 (Man)4 (EtN)2 (P)2; (GlcN)1 (Ino(acyl)-P)1 (Man)4 (EtN)3 (P)3 (protein)1; (GlcNAc)1 (Ino-P)1; (GlcN)1 (Ino-P)1; (GlcN)1 (Ino(acyl)-P)1; (GlcN)1 (Ino(acyl)-P)1 (Man)1; (GlcN)1 (Ino(acyl)-P)1 (Man)2 (EtN)1 (P)1; (GlcN)1 (Ino(acyl)-P)1 (Man)3 (EtN)1 (P)1; (GlcN)1 (Ino(acyl)-P)1 (Man)4 (EtN)3 (P)3; UDP-N-acetyl-D-glucosamine; Dolichyl phosphate D-mannose; 6-(alpha-D-glucosaminyl)-1D-myo-inositol; (GlcN)1 (Ino(acyl)-P)1 (Man)3 (EtN)2 (P)2; (GlcN)1 (Man)3 (EtN)2 (P)2 (protein)1 (Ino-P)1; (GlcN)1 (Ino(acyl)-P)1 (Man)2; (GlcN)1 (Ino(acyl)-P)1 (Man)3 (EtN)3 (P)3 (protein)1; (GlcN)1 (Man)3 (EtN)3 (P)3 (protein)1 (Ino-P)1; (GlcN)1 (Ino(acyl)-P)1 (Man)3 (EtN)3 (P)3; (GalNAc)1 (GlcN)1 (Man)3 (EtN)2 (P)2 (protein)1 (Ino-P)1; (Gal)1 (GalNAc)1 (GlcN)1 (Man)3 (EtN)2 (P)2 (protein)1 (Ino-P)1; (Gal)1 (GalNAc)1 (GlcN)1 (Man)3 (Neu5Ac)1 (EtN)2 (P)2 (protein)1 (Ino-P)1; (GlcN)1 (Man)4 (EtN)3 (P)3 (protein)1 (Ino-P)1; (GlcN)1 (Man)4 (EtN)3 (P)3 (protein)1 (Cer)1 (Ino-P)1; (GlcN)1 (Man)4 (EtN)2 (P)2 (protein)1 (Cer)1 (Ino-P)1; (GlcN)1 (Man)4 (EtN)1 (P)1 (protein)1 (Cer)1 (Ino-P)1; (GlcN)1 (Man)5 (EtN)1 (P)1 (protein)1 (Cer)1 (Ino-P)1; (GlcN)1 (Man)4 (EtN)2 (P)2 (protein)1 (Ino-P)1; (GlcN)1 (Man)4 (EtN)1 (P)1 (protein)1 (Ino-P)1

Name of this pathway: Glycosylphosphatidylinositol (GPI)-anchor biosynthesis - Arabidopsis lyrata (lyrate rockcress)
KEGG pathway aly00563
Class: Metabolism > Glycan biosynthesis and metabolism

Cell surface proteins can be attached to the cell membrane via the glycolipid structure called glycosylphosphatidylinositol (GPI) anchor. Hundreds of GPI-anchored proteins have been identified in many eukaryotes ranging from protozoa and fungi to mammals. All protein-linked GPI anchors share a common core structure, characterized by the substructure Man (a1-4) GlcN (a1-6) myo-inositol-1P-lipid. Biosynthesis of GPI anchors proceeds in three stages: (i) preassembly of a GPI precursor in the ER membrane, (ii) attachment of the GPI to the C-terminus of a newly synthesized protein in the lumen of the ER, and (iii) lipid remodeling and/or carbohydrate side-chain modifications in the ER and the Golgi. Defects of GPI anchor biosynthesis gene result in a genetic disorder, paroxysmal nocturnal hemoglobinuria.

Related pathways:
N-Glycan biosynthesis; Glycerophospholipid metabolism
